5-phospho-alpha-D-ribose 1-diphosphate biosynthesis in Candidatus Kinetoplastidibacterium kentomonadis

Class: Metabolic intermediate biosynthesis. Proteins placed by automatic annotation (unreviewed entries).

Sub-pathway: 5-phospho-alpha-D-ribose 1-diphosphate from D-ribose 5-phosphate (route I)
Step 1 of 1: ribose-phosphate diphosphokinase (EC 2.7.6.1). Genes: prs (CKSOR_00099, A0A3Q8EXZ2)
  D-ribose 5-phosphate + ATP = 5-phospho-alpha-D-ribose 1-diphosphate + AMP + H(+) [RHEA:15609]
